7,8-dihydroneopterin triphosphate biosynthesis in Histidinibacterium lentulum

Class: Cofactor biosynthesis. Proteins placed by automatic annotation (unreviewed entries).

Sub-pathway: 7,8-dihydroneopterin triphosphate from GTP
Step 1 of 1: GTP cyclohydrolase I (EC 3.5.4.16). Genes: folE2 (EAT49_17295, A0A3N2QS37)
  GTP + H2O = 7,8-dihydroneopterin 3'-triphosphate + formate + H(+) [RHEA:17473]
